Organism: Janthinobacterium Marseille, genome GCF_000013625.1 (Betaproteobacteria); 8 of 10 orthologous groups of one pathway present.

- ThrA, Homoserine dehydrogenase (COG0460; EC 1.1.1.3): MMA_RS06820 (WP_012079169.1, 436 aa)
  (1) L-homoserine + NAD(+) = L-aspartate 4-semialdehyde + NADH + H(+). (2) L-homoserine + NADP(+) = L-aspartate 4-semialdehyde + NADPH + H(+)
- MetC, Cystathionine gamma-synthase (COG0626; EC 2.5.1.48): MMA_RS07290 (WP_041296448.1, 390 aa)
  O-succinyl-L-homoserine + L-cysteine = L,L-cystathionine + succinate + H(+)
- MET2, Homoserine O-acetyltransferase (COG2021; EC 2.3.1.31): MMA_RS00940 (WP_011979407.1, 385 aa)
  L-homoserine + acetyl-CoA = O-acetyl-L-homoserine + CoA
- MET17, O-acetylhomoserine sulfhydrylase (COG2873; EC 2.5.1.49): MMA_RS11150 (WP_012080010.1, 413 aa)
  O-acetyl-L-homoserine + methanethiol = L-methionine + acetate + H(+)
- MetE, Methionine synthase II (cobalamin-independent) (COG0620; EC 2.1.1.14): MMA_RS03895 (WP_012078614.1, 763 aa), MMA_RS06870 (WP_012079179.1, 762 aa)
  5-methyltetrahydropteroyltri-L-glutamate + L-homocysteine = tetrahydropteroyltri-L-glutamate + L-methionine
- MetH1, Methionine synthase I (cobalamin-dependent), methyltransferase domain (COG0646; EC 2.1.1.13): MMA_RS00765 (WP_011979375.1, 1252 aa)
  (6S)-5-methyl-5,6,7,8-tetrahydrofolate + L-homocysteine = (6S)-5,6,7,8-tetrahydrofolate + L-methionine
- MetH2, Methionine synthase I, cobalamin-binding domain (COG1410; EC 2.1.1.13): MMA_RS00765 (WP_011979375.1, 1252 aa)
  (6S)-5-methyl-5,6,7,8-tetrahydrofolate + L-homocysteine = (6S)-5,6,7,8-tetrahydrofolate + L-methionine
- MetK, S-adenosylmethionine synthetase (COG0192; EC 2.5.1.6): MMA_RS16550 (WP_012081041.1, 387 aa)
  L-methionine + ATP + H2O = S-adenosyl-L-methionine + phosphate + diphosphate
Not found in this genome: MetA (COG1897), MetK2 (COG1812)

Pathway or system: Methionine biosynthesis.
